A KEGG organism pathway
Organism: Leisingera aquaemixtae (Prokaryotes > Bacteria > Alphaproteobacteria > Leisingera)
Projected from a reference pathway through KEGG orthologs, so not all of it need apply to this organism.

Reaction sequence 1
1. Nitrate <=> Nitrite. Nitrite + Acceptor + H2O <=> Nitrate + Reduced acceptor (R00798, EC 1.7.99.-). Catalysed by assimilatory nitrate reductase catalytic subunit: R2C4_20070; nitrate reductase (cytochrome): napA (R2C4_19145); nitrate reductase (cytochrome), electron transfer subunit: R2C4_19150.
Alternative to step 1: Nitrate => Nitrite. 2 Ferrocytochrome + Nitrate <=> 2 Ferricytochrome + Nitrite + H2O (R03071, EC 1.9.6.1). Catalysed by nitrate reductase (cytochrome): napA.
2. Nitrite => Nitric oxide. Nitric oxide + H2O + Ferricytochrome c <=> Nitrite + Ferrocytochrome c + H+ (R00783, EC 1.7.2.1). Catalysed by nitrite reductase (NO-forming): nirK (R2C4_17705). Alternatively: Nitric oxide + H2O + Oxidized azurin <=> Nitrite + Reduced azurin + H+ (R00785, EC 1.7.2.1). Catalysed by nitrite reductase (NO-forming): nirK.
3. Nitric oxide => Nitrous oxide. 2 Nitric oxide + 2 Ferrocytochrome c + 2 H+ <=> Nitrous oxide + 2 Ferricytochrome c + H2O (R00294, EC 1.7.2.5). Catalysed by nitric oxide reductase subunit C: R2C4_03815; nitric oxide reductase subunit B: R2C4_03820.
4. Nitrous oxide => Nitrogen. Nitrogen + 2 Ferricytochrome c + H2O <=> Nitrous oxide + 2 Ferrocytochrome c + 2 H+ (R02804, EC 1.7.2.4). Catalysed by nitrous-oxide reductase: nosZ (R2C4_03510).

Reaction sequence 2
1. Nitrate <=> Nitrite. Reaction R00798 (R2C4_20070, napA, R2C4_19150), as in step 1 of reaction sequence 1.
2. Nitrite => Ammonia. Ammonia + 3 NAD+ + 2 H2O <=> Nitrite + 3 NADH + 3 H+ (R00787, EC 1.7.1.4). Catalysed by nitrite reductase [NAD(P)H] small subunit: nirD (R2C4_20065); nitrite reductase [NAD(P)H] large subunit: R2C4_20060. Alternatively: Ammonia + 3 NADP+ + 2 H2O <=> Nitrite + 3 NADPH + 3 H+ (R00789, EC 1.7.1.4). Catalysed by nitrite reductase [NAD(P)H] small subunit: nirD; nitrite reductase [NAD(P)H] large subunit: R2C4_20060.

Further reactions
Ammonia => L-Glutamine. ATP + L-Glutamate + Ammonia <=> ADP + Orthophosphate + L-Glutamine (R00253, EC 6.3.1.2). Catalysed by glutamine synthetase: R2C4_04030, R2C4_13260, R2C4_13365, glnA (R2C4_09660), R2C4_10835, R2C4_10845.
L-Glutamate <=> Ammonia. L-Glutamate + NAD+ + H2O <=> 2-Oxoglutarate + Ammonia + NADH + H+ (R00243, EC 1.4.1.3). Catalysed by glutamate dehydrogenase (NAD(P)+): R2C4_05160, R2C4_01700.
L-Glutamate <=> Ammonia. L-Glutamate + NADP+ + H2O <=> 2-Oxoglutarate + Ammonia + NADPH + H+ (R00248, EC 1.4.1.13, 1.4.1.3). Catalysed by glutamate dehydrogenase (NAD(P)+): R2C4_05160, R2C4_01700; glutamate synthase (NADPH) large chain: gltB (R2C4_18350); glutamate synthase (NADPH) small chain: R2C4_18335.
L-Glutamine => L-Glutamate. 2 L-Glutamate + NADP+ <=> L-Glutamine + 2-Oxoglutarate + NADPH + H+ (R00114, EC 1.4.1.13). Catalysed by glutamate synthase (NADPH) large chain: gltB; glutamate synthase (NADPH) small chain: R2C4_18335.
CO2 => HCO3-. HCO3- + H+ <=> CO2 + H2O (R10092, EC 4.2.1.1). Catalysed by carbonic anhydrase: R2C4_19565.
2-Nitropropane => Nitrite. Ethylnitronate + Oxygen + Reduced FMN <=> Acetaldehyde + Nitrite + FMN + H2O (R00025, EC 1.13.12.16). Catalysed by nitronate monooxygenase: R2C4_00140.

Other genes on the map
R2C4_20045: ABC transporter substrate-binding protein [K15576]
R2C4_20050: ABC transporter permease [K15577]
R2C4_20055: ABC transporter ATP-binding protein [K15578; EC 7.3.2.4]

This pathway is Nitrogen metabolism - Leisingera aquaemixtae.
KEGG pathway laqu00910
Class: Metabolism > Energy metabolism

The biological process of the nitrogen cycle is a complex interplay among different microorganisms catalyzing different reactions, where nitrogen is found in various oxidation states ranging from +5 in nitrate to -3 in ammonia. The core nitrogen cycle involves four reduction pathways and two oxidation pathways. Nitrogen fixation is the process of reducing atmospheric molecular nitrogen to ammonia, a biologically useful reduced form incorporated into amino acids and other vital compounds. The ability of fixing atmospheric nitrogen by the nitrogenase enzyme complex is present in restricted prokaryotes (diazotrophs). The other reduction pathways are assimilatory nitrate reduction and dissimilatory nitrate reduction both for conversion to ammonia, and denitrification. Denitrification is a respiration in which nitrate or nitrite is reduced as a terminal electron acceptor under low oxygen or anoxic conditions, producing gaseous nitrogen compounds (N2, NO and N2O) to the atmosphere. The two oxidation pathways are nitrification and anaerobic ammonium oxidation (anammox). Nitrification is the oxidation of ammonia (NH3) with oxygen into nitrite followed by the oxidation of nitrite into nitrate. The first step is performed by ammonia-oxidizing microorganisms (e.g., Nitrosomonas and Nitrosococcus) and the second step by nitrite-oxidizing microorganisms (e.g., Nitrobacter). Anammox is a biochemical process of oxidizing ammonium (NH4+) into dinitrogen gas (N2) using nitrite as an electron acceptor. It occurs in the anammoxosome, a membrane bound compartment inside the cytoplasm, of anammox bacteria (e.g., Planctomycetes).

Modules complete in this genome
Denitrification, nitrate => nitrogen (M00529)
Assimilatory nitrate reduction, nitrate => ammonia (M00531)
